Organism: Lactuca sativa
Source: LettuceCyc enzyme list, placed on PMN pathways by enzyme name (computationally predicted pathway/genome database)

Reaction steps:
1. 2 raffinose => stachyose + sucrose (EC 2.4.1)
   enzyme: alpha-galactosidase, encoded by LSAT_1_V5_GN_2_107701, LSAT_1_V5_GN_3_35540, LSAT_1_V5_GN_8_152721, LSAT_1_V5_GN_9_59640, LSAT_1_V5_GN_9_59740
2. 2 stachyose => verbascose + raffinose (EC 2.4.1)
   enzyme: alpha-galactosidase, encoded by LSAT_1_V5_GN_2_107701, LSAT_1_V5_GN_3_35540, LSAT_1_V5_GN_8_152721, LSAT_1_V5_GN_9_59640, LSAT_1_V5_GN_9_59740
3. 2 verbascose => ajugose + stachyose (EC 2.4.1)
   enzyme: alpha-galactosidase, encoded by LSAT_1_V5_GN_2_107701, LSAT_1_V5_GN_3_35540, LSAT_1_V5_GN_8_152721, LSAT_1_V5_GN_9_59640, LSAT_1_V5_GN_9_59740

Genes (5): LSAT_1_V5_GN_2_107701, LSAT_1_V5_GN_3_35540, LSAT_1_V5_GN_8_152721, LSAT_1_V5_GN_9_59640, LSAT_1_V5_GN_9_59740

The pathway described above is: ajugose biosynthesis II (galactinol-independent)

Identifier: PWY-5343
Synonyms: verbascose biosynthesis II (galactinol-independent); ajugose biosynthesis II (via galactan:galactan galactosyltransferase)
Pathway class: Oligosaccharide Biosynthesis
Evidence in the reference record: computational

Summary (from the reference record of this pathway):
General Information: verbascose and ajugose are two members of the so-called 'raffinose series' of sucrosyl oligosaccharides (also known as raffinose family oligosaccharides, RFOs). Sucrosyl oligosaccharides represent a large portion of primary oligosaccharides in plants (defined as oligosaccharides synthesized by the action of a glycosyl transferase that mediates the transfer of a glycopyranosyl residue to either the glucopyranosyl or fructofuranosyl moiety of sucrose. They are differentiated from secondary oligosaccharides which are generated by the hydrolysis of higher oligosaccharides, polysaccharides or heterosides. For review, see ). Members of the raffinose series occur at least in traces in each plant family; it is one of the most widespread sucrosyl oligosaccharide series in flowering plants and might even be ubiquitous (see for review). This series comprises raffinose, stachyose, verbascose,ajugose (see also ajugose biosynthesis I (galactinol-dependent)) as well as several other compounds with a higher degree of polymerization (DP; the highest is a nonasaccharide; none of these higher-DP oligosaccharides in the series have not yet been named). The sugars of this series consist of α1,6-linked chains of D-galactose attached to the 6-glucosyl position of sucrose. They are synthesized in leaves, roots and tubers. Raffinose and stachyose are the two most commonly found oligosaccharides of this series (see stachyose biosynthesis). However, higher RFOs with DP are also found in certain species such as the frost-hardy Ajuga reptans, in which both short-chain and long-chain RFOs are present and have been speculated to act as antifreeze or antisalt agents [PMID 12232288, 12228647, 12223871, 10758476]. The biosynthesis of higher-DP RFOs appears to occurs via two routes: one is dependent on galactinol, and requires enzymes similar to that of the stachyose biosynthesis pathway, the other does not appear to require galactinol (this pathway). This latter route has been discovered recently [PMID 12232288, 12060258]. Enzymes of the pathway: A single enzyme has been described that can catalyze all the polymerization steps of this pathway. This enzyme, galactan:galactan galactosyltransferase, catalyzes the chain elongation of RFOs by transferring a terminal α-galactosyl residue from one RFO molecule to another instead of using galactinol as galactosyl donor [PMID 12060258, 15034167].
